Protoheme biosynthesis in Rhizobium terricola

Class: Porphyrin-containing compound metabolism. Proteins placed by automatic annotation (unreviewed entries).

Sub-pathway: protoheme from protoporphyrin-IX
Step 1 of 1: protoporphyrin ferrochelatase (EC 4.98.1.1); coproporphyrin ferrochelatase (EC 4.99.1.9). Genes: hemH (HHL25_00595, A0A7Y0FTQ4)
  heme b + 2 H(+) = protoporphyrin IX + Fe(2+) [RHEA:22584]
  Fe-coproporphyrin III + 2 H(+) = coproporphyrin III + Fe(2+) [RHEA:49572]
